Mrpl18
Organism: Rattus norvegicus (translated from human by orthology)
Identifier: A0A8I5Y0J7

Regulation collected from pathway and interaction resources:
- Signalling regulators without a cited paper, each activates Mrpl18: Lyn [Wang]
- Binding partners, no direction known: Mrpl38 [HINT, HuRI, IntAct; PMID 25278503, 28892042, 30962385, 32737313, 32812867, 33243891, 33602856, 33910005, 33961781, 34127662, 34135318, 34135319, 34135320, 34315873, 34609277, 35177605, 35676484, 37141370, 37503168, 38042949, 32296183]